Pathway: Mycolic acid biosynthesis - Rickettsia oklahomensis
KEGG pathway rof00074
Organism: Rickettsia oklahomensis (Prokaryotes > Bacteria > Alphaproteobacteria > Rickettsia)
Derived from the reference map by orthology, which does not show that the pathway is active here.
Class: Metabolism > Lipid metabolism

Mycolic acids are alpha-alkyl, beta-hydroxy long-chain fatty acids, which are essential components of the cell walls of mycobacteria and related bacteria such as Nocardia and Rhodococcus. The structures of mycolic acids are composed of a meromycolic chain and an alpha-branch. Functional groups and carbon chain lengths vary depending on the genus, species and strain levels of bacteria. Corynebacteria also synthesize mycolic acids, called corynomycolic acids, which are shorter and less modified than mycobacterial mycolic acids. In mycobacteria, the biosynthetic pathway starts with de novo synthesis and elongation of fatty acids by FAS I and FAS II, respectively. FAS II products undergo further elongation, desaturation and modification to produce meromycolic acids, while carboxylation of very-long-chain acyl-CoA further elongated by FAS I yields carboxyacyl-CoA (alpha-branch). Mycolic beta-ketoester formed by condensation of the activated meromycolic chain and the carboxylated acyl chain, upon reduction, leads to the mature mycolate, TMM (trehalose monomycolate). Mycolyltransferase (Ag85) then catalyzes the transfer of a mycolate from TMM to the cell wall arabinogalactan and to other TMMs to form mAGP and TDM (trehalose dimycolate), respectively.

Reactions
* Malonyl-CoA + Acyl-carrier protein => Malonyl-[acyl-carrier protein]. Malonyl-CoA + Acyl-carrier protein <=> CoA + Malonyl-[acyl-carrier protein] (R01626, EC 2.3.1.39). Catalysed by [acyl-carrier-protein] S-malonyltransferase: fabD (AAGW17_02680).
* Apo-[acyl-carrier protein] => Acyl-carrier protein. CoA + Apo-[acyl-carrier protein] <=> Adenosine 3',5'-bisphosphate + Acyl-carrier protein (R01625, EC 2.7.8.7). Catalysed by holo-[acyl-carrier protein] synthase: acpS (AAGW17_05035).

Compounds on the reference map, across all species
Acetyl-CoA; D-Glucose; Malonyl-CoA; Acyl-carrier protein; alpha,alpha-Trehalose; Malonyl-[acyl-carrier protein]; Long-chain acyl-CoA; Apo-[acyl-carrier protein]; Long-chain acyl-[acyl-carrier protein]; Very-long-chain acyl-CoA; Glucose monomycolate; Very-long-chain alpha-carboxyacyl-CoA; Long-chain 3-oxoacyl-[acyl-carrier protein]; Long-chain (3R)-3-hydroxyacyl-[acyl-carrier protein]; Long-chain trans-2-enoyl-[acyl-carrier protein]; Very-long-chain acyl-[acyl-carrier protein]; Very-long-chain 3-oxoacyl-[acyl-carrier protein]; Very-long-chain (3R)-3-hydroxyacyl-[acyl-carrier protein]; Very-long-chain trans-2-enoyl-[acyl-carrier protein]; Ultra-long-chain mono-unsaturated acyl-[acyl-carrier protein]; Ultra-long-chain mono-unsaturated 3-oxo-fatty acyl-[acyl-carrier protein]; Ultra-long-chain mono-unsaturated (3R)-3-hydroxyacyl-[acyl-carrier protein]; Ultra-long-chain mono-unsaturated trans-2-enoyl-[acyl-carrier protein]; Ultra-long-chain di-unsaturated acyl-[acyl-carrier protein]; Ultra-long-chain di-unsaturated 3-oxo-fatty acyl-[acyl-carrier protein]; Ultra-long-chain di-unsaturated (3R)-3-hydroxyacyl-[acyl-carrier protein]; Ultra-long-chain di-unsaturated trans-2-enoyl-[acyl-carrier protein]; Meromycolic acid; Meromycoloyl-[acp Pks13]; Trehalose mycolic-beta-ketoester; Trehalose monomycolate; Trehalose dimycolate; Mycolic acid; mAGP

Related pathways
* Fatty acid biosynthesis; Starch and sucrose metabolism
